# LOC103864922 targets (part 3 of 4)

Organism: Brassica rapa
Source: PlantRegMap

Genes with the motif in their promoter, continued:
LOC103851870, LOC103851883, LOC103851884, LOC103851885, LOC103851890, LOC103851901, LOC103851906, LOC103851916, LOC103851924, LOC103851926, LOC103851932, LOC103851943, LOC103851950, LOC103851951, LOC103851957, LOC103851965, LOC103851968, LOC103851977, LOC103852007, LOC103852013, LOC103852018, LOC103852020, LOC103852022, LOC103852023, LOC103852024,
LOC103852028, LOC103852029, LOC103852049, LOC103852050, LOC103852056, LOC103852064, LOC103852065, LOC103852070, LOC103852071, LOC103852085, LOC103852102, LOC103852103, LOC103852104, LOC103852108, LOC103852110, LOC103852112, LOC103852122, LOC103852135, LOC103852139, LOC103852141, LOC103852147, LOC103852148, LOC103852156, LOC103852160, LOC103852163,
LOC103852165, LOC103852171, LOC103852174, LOC103852176, LOC103852178, LOC103852190, LOC103852199, LOC103852202, LOC103852205, LOC103852210, LOC103852218, LOC103852226, LOC103852227, LOC103852232, LOC103852234, LOC103852235, LOC103852250, LOC103852253, LOC103852255, LOC103852260, LOC103852288, LOC103852289, LOC103852295, LOC103852296, LOC103852313,
LOC103852319, LOC103852322, LOC103852342, LOC103852343, LOC103852347, LOC103852348, LOC103852350, LOC103852356, LOC103852358, LOC103852360, LOC103852363, LOC103852365, LOC103852370, LOC103852383, LOC103852388, LOC103852397, LOC103852400, LOC103852406, LOC103852408, LOC103852434, LOC103852437, LOC103852438, LOC103852439, LOC103852441, LOC103852451,
LOC103852455, LOC103852468, LOC103852469, LOC103852470, LOC103852475, LOC103852481, LOC103852482, LOC103852483, LOC103852499, LOC103852500, LOC103852501, LOC103852504, LOC103852505, LOC103852506, LOC103852507, LOC103852543, LOC103852548, LOC103852552, LOC103852554, LOC103852557, LOC103852562, LOC103852570, LOC103852579, LOC103852584, LOC103852594,
LOC103852596, LOC103852605, LOC103852611, LOC103852612, LOC103852620, LOC103852631, LOC103852633, LOC103852642, LOC103852650, LOC103852651, LOC103852653, LOC103852658, LOC103852674, LOC103852675, LOC103852695, LOC103852713, LOC103852733, LOC103852734, LOC103852735, LOC103852742, LOC103852745, LOC103852748, LOC103852766, LOC103852772, LOC103852777,
LOC103852781, LOC103852783, LOC103852784, LOC103852786, LOC103852791, LOC103852796, LOC103852798, LOC103852806, LOC103852811, LOC103852833, LOC103852836, LOC103852843, LOC103852849, LOC103852859, LOC103852862, LOC103852865, LOC103852878, LOC103852891, LOC103852892, LOC103852909, LOC103852920, LOC103852921, LOC103852960, LOC103852978, LOC103852998,
LOC103853009, LOC103853011, LOC103853024, LOC103853026, LOC103853083, LOC103853091, LOC103853095, LOC103853098, LOC103853118, LOC103853120, LOC103853135, LOC103853140, LOC103853146, LOC103853154, LOC103853155, LOC103853156, LOC103853165, LOC103853168, LOC103853172, LOC103853178, LOC103853183, LOC103853185, LOC103853191, LOC103853202, LOC103853205,
LOC103853211, LOC103853214, LOC103853215, LOC103853225, LOC103853232, LOC103853243, LOC103853257, LOC103853261, LOC103853271, LOC103853285, LOC103853291, LOC103853312, LOC103853323, LOC103853332, LOC103853335, LOC103853339, LOC103853343, LOC103853344, LOC103853350, LOC103853378, LOC103853379, LOC103853390, LOC103853399, LOC103853405, LOC103853406,
LOC103853415, LOC103853419, LOC103853435, LOC103853439, LOC103853449, LOC103853479, LOC103853490, LOC103853498, LOC103853501, LOC103853511, LOC103853522, LOC103853555, LOC103853561, LOC103853567, LOC103853568, LOC103853586, LOC103853609, LOC103853613, LOC103853619, LOC103853620, LOC103853624, LOC103853648, LOC103853650, LOC103853654, LOC103853657,
LOC103853662, LOC103853702, LOC103853703, LOC103853715, LOC103853717, LOC103853721, LOC103853732, LOC103853741, LOC103853745, LOC103853753, LOC103853754, LOC103853777, LOC103853783, LOC103853786, LOC103853792, LOC103853805, LOC103853807, LOC103853811, LOC103853832, LOC103853833, LOC103853849, LOC103853863, LOC103853870, LOC103853877, LOC103853878,
LOC103853884, LOC103853888, LOC103853889, LOC103853891, LOC103853899, LOC103853900, LOC103853941, LOC103853955, LOC103853962, LOC103853972, LOC103853976, LOC103853979, LOC103854013, LOC103854015, LOC103854018, LOC103854019, LOC103854022, LOC103854027, LOC103854034, LOC103854035, LOC103854038, LOC103854042, LOC103854048, LOC103854050, LOC103854051,
LOC103854062, LOC103854069, LOC103854071, LOC103854086, LOC103854091, LOC103854099, LOC103854111, LOC103854113, LOC103854115, LOC103854119, LOC103854131, LOC103854139, LOC103854141, LOC103854142, LOC103854143, LOC103854147, LOC103854152, LOC103854160, LOC103854162, LOC103854164, LOC103854174, LOC103854175, LOC103854176, LOC103854197, LOC103854198,
LOC103854202, LOC103854205, LOC103854212, LOC103854224, LOC103854235, LOC103854236, LOC103854240, LOC103854243, LOC103854245, LOC103854265, LOC103854281, LOC103854284, LOC103854287, LOC103854297, LOC103854298, LOC103854301, LOC103854302, LOC103854303, LOC103854312, LOC103854335, LOC103854339, LOC103854342, LOC103854357, LOC103854363, LOC103854385,
LOC103854391, LOC103854395, LOC103854399, LOC103854411, LOC103854417, LOC103854432, LOC103854444, LOC103854452, LOC103854456, LOC103854457, LOC103854476, LOC103854481, LOC103854504, LOC103854507, LOC103854510, LOC103854532, LOC103854533, LOC103854542, LOC103854550, LOC103854558, LOC103854569, LOC103854572, LOC103854576, LOC103854580, LOC103854589,
LOC103854598, LOC103854601, LOC103854616, LOC103854626, LOC103854628, LOC103854633, LOC103854639, LOC103854652, LOC103854653, LOC103854658, LOC103854661, LOC103854665, LOC103854674, LOC103854686, LOC103854689, LOC103854691, LOC103854696, LOC103854715, LOC103854718, LOC103854724, LOC103854731, LOC103854745, LOC103854746, LOC103854749, LOC103854758,
LOC103854769, LOC103854772, LOC103854788, LOC103854794, LOC103854821, LOC103854822, LOC103854845, LOC103854859, LOC103854861, LOC103854867, LOC103854886, LOC103854900, LOC103854901, LOC103854907, LOC103854908, LOC103854911, LOC103854914, LOC103854918, LOC103854919, LOC103854923, LOC103854930, LOC103854938, LOC103854941, LOC103854944, LOC103854945,
LOC103854951, LOC103854952, LOC103854957, LOC103854965, LOC103854970, LOC103854975, LOC103854987, LOC103854998, LOC103855005, LOC103855014, LOC103855018, LOC103855025, LOC103855030, LOC103855046, LOC103855064, LOC103855070, LOC103855074, LOC103855087, LOC103855098, LOC103855110, LOC103855129, LOC103855140, LOC103855141, LOC103855145, LOC103855147,
LOC103855150, LOC103855153, LOC103855175, LOC103855176, LOC103855184, LOC103855189, LOC103855192, LOC103855204, LOC103855208, LOC103855216, LOC103855229, LOC103855231, LOC103855236, LOC103855249, LOC103855262, LOC103855267, LOC103855272, LOC103855283, LOC103855285, LOC103855291, LOC103855298, LOC103855320, LOC103855324, LOC103855328, LOC103855329,
LOC103855332, LOC103855333, LOC103855338, LOC103855343, LOC103855350, LOC103855355, LOC103855359, LOC103855361, LOC103855362, LOC103855370, LOC103855371, LOC103855384, LOC103855418, LOC103855419, LOC103855421, LOC103855422, LOC103855426, LOC103855436, LOC103855440, LOC103855447, LOC103855460, LOC103855471, LOC103855479, LOC103855480, LOC103855490,
LOC103855493, LOC103855522, LOC103855525, LOC103855533, LOC103855536, LOC103855537, LOC103855548, LOC103855571, LOC103855580, LOC103855586, LOC103855589, LOC103855590, LOC103855597, LOC103855607, LOC103855627, LOC103855630, LOC103855639, LOC103855644, LOC103855664, LOC103855679, LOC103855689, LOC103855690, LOC103855691, LOC103855692, LOC103855693,
LOC103855700, LOC103855704, LOC103855705, LOC103855711, LOC103855744, LOC103855745, LOC103855746, LOC103855761, LOC103855769, LOC103855776, LOC103855785, LOC103855790, LOC103855800, LOC103855814, LOC103855817, LOC103855818, LOC103855822, LOC103855829, LOC103855835, LOC103855840, LOC103855841, LOC103855844, LOC103855848, LOC103855854, LOC103855860,
LOC103855862, LOC103855883, LOC103855886, LOC103855899, LOC103855900, LOC103855902, LOC103855916, LOC103855919, LOC103855926, LOC103855943, LOC103855949, LOC103855955, LOC103855962, LOC103855963, LOC103855971, LOC103855982, LOC103855988, LOC103855990, LOC103856000, LOC103856002, LOC103856007, LOC103856035, LOC103856047, LOC103856054, LOC103856064,
LOC103856074, LOC103856075, LOC103856090, LOC103856100, LOC103856114, LOC103856116, LOC103856131, LOC103856134, LOC103856142, LOC103856146, LOC103856161, LOC103856172, LOC103856173, LOC103856181, LOC103856186, LOC103856197, LOC103856200, LOC103856201, LOC103856203, LOC103856207, LOC103856208, LOC103856228, LOC103856235, LOC103856242, LOC103856259,
LOC103856260, LOC103856295, LOC103856301, LOC103856302, LOC103856316, LOC103856323, LOC103856331, LOC103856337, LOC103856347, LOC103856352, LOC103856363, LOC103856364, LOC103856370, LOC103856374, LOC103856375, LOC103856395, LOC103856410, LOC103856421, LOC103856429, LOC103856435, LOC103856443, LOC103856452, LOC103856466, LOC103856468, LOC103856480,
LOC103856490, LOC103856492, LOC103856495, LOC103856499, LOC103856506, LOC103856510, LOC103856543, LOC103856547, LOC103856553, LOC103856558, LOC103856561, LOC103856568, LOC103856569, LOC103856573, LOC103856578, LOC103856579, LOC103856592, LOC103856594, LOC103856596, LOC103856601, LOC103856605, LOC103856607, LOC103856609, LOC103856614, LOC103856620,
LOC103856623, LOC103856628, LOC103856631, LOC103856632, LOC103856641, LOC103856643, LOC103856649, LOC103856650, LOC103856651, LOC103856652, LOC103856656, LOC103856663, LOC103856667, LOC103856682, LOC103856688, LOC103856689, LOC103856690, LOC103856695, LOC103856698, LOC103856703, LOC103856723, LOC103856724, LOC103856743, LOC103856746, LOC103856747,
LOC103856750, LOC103856751, LOC103856755, LOC103856767, LOC103856779, LOC103856781, LOC103856783, LOC103856789, LOC103856800, LOC103856804, LOC103856805, LOC103856812, LOC103856815, LOC103856823, LOC103856845, LOC103856847, LOC103856851, LOC103856853, LOC103856876, LOC103856882, LOC103856893, LOC103856910, LOC103856915, LOC103856916, LOC103856917,
LOC103856919, LOC103856929, LOC103856933, LOC103856943, LOC103856961, LOC103856979, LOC103857013, LOC103857024, LOC103857025, LOC103857028, LOC103857034, LOC103857043, LOC103857049, LOC103857059, LOC103857079, LOC103857091, LOC103857107, LOC103857111, LOC103857117, LOC103857119, LOC103857123, LOC103857125, LOC103857132, LOC103857142, LOC103857147,
LOC103857171, LOC103857172, LOC103857173, LOC103857194, LOC103857197, LOC103857199, LOC103857207, LOC103857216, LOC103857225, LOC103857238, LOC103857255, LOC103857259, LOC103857264, LOC103857267, LOC103857280, LOC103857285, LOC103857287, LOC103857290, LOC103857297, LOC103857303, LOC103857307, LOC103857313, LOC103857320, LOC103857325, LOC103857329,
LOC103857335, LOC103857340, LOC103857341, LOC103857343, LOC103857349, LOC103857353, LOC103857367, LOC103857373, LOC103857412, LOC103857424, LOC103857426, LOC103857427, LOC103857434, LOC103857439, LOC103857440, LOC103857443, LOC103857444, LOC103857455, LOC103857457, LOC103857461, LOC103857474, LOC103857482, LOC103857483, LOC103857488, LOC103857498,
LOC103857501, LOC103857505, LOC103857509, LOC103857511, LOC103857525, LOC103857543, LOC103857545, LOC103857551, LOC103857562, LOC103857569, LOC103857585, LOC103857592, LOC103857616, LOC103857621, LOC103857633, LOC103857645, LOC103857651, LOC103857659, LOC103857672, LOC103857673, LOC103857703, LOC103857709, LOC103857714, LOC103857715, LOC103857718,
LOC103857741, LOC103857746, LOC103857754, LOC103857756, LOC103857757, LOC103857759, LOC103857766, LOC103857768, LOC103857771, LOC103857774, LOC103857776, LOC103857779, LOC103857782, LOC103857784, LOC103857787, LOC103857816, LOC103857819, LOC103857838, LOC103857846, LOC103857853, LOC103857876, LOC103857877, LOC103857895, LOC103857896, LOC103857898,
LOC103857915, LOC103857924, LOC103857927, LOC103857929, LOC103857932, LOC103857936, LOC103857937, LOC103857952, LOC103857957, LOC103857958, LOC103857965, LOC103857969, LOC103857988, LOC103857992, LOC103857994, LOC103857996, LOC103858008, LOC103858019, LOC103858020, LOC103858023, LOC103858024, LOC103858043, LOC103858059, LOC103858088, LOC103858089,
LOC103858102, LOC103858116, LOC103858122, LOC103858128, LOC103858148, LOC103858153, LOC103858155, LOC103858158, LOC103858161, LOC103858173, LOC103858192, LOC103858194, LOC103858195, LOC103858197, LOC103858198, LOC103858201, LOC103858202, LOC103858204, LOC103858206, LOC103858209, LOC103858210, LOC103858212, LOC103858226, LOC103858232, LOC103858233,
LOC103858234, LOC103858235, LOC103858236, LOC103858240, LOC103858242, LOC103858244, LOC103858248, LOC103858252, LOC103858262, LOC103858264, LOC103858266, LOC103858270, LOC103858271, LOC103858275, LOC103858280, LOC103858281, LOC103858285, LOC103858287, LOC103858289, LOC103858293, LOC103858306, LOC103858308, LOC103858314, LOC103858330, LOC103858336,
LOC103858337, LOC103858342, LOC103858347, LOC103858366, LOC103858377, LOC103858379, LOC103858380, LOC103858383, LOC103858387, LOC103858395, LOC103858402, LOC103858404, LOC103858405, LOC103858407, LOC103858410, LOC103858415, LOC103858419, LOC103858420, LOC103858427, LOC103858432, LOC103858439, LOC103858447, LOC103858463, LOC103858468, LOC103858469,
LOC103858478, LOC103858480, LOC103858499, LOC103858505, LOC103858507, LOC103858510, LOC103858519, LOC103858520, LOC103858521, LOC103858523, LOC103858540, LOC103858557, LOC103858558, LOC103858561, LOC103858565, LOC103858567, LOC103858575, LOC103858584, LOC103858602, LOC103858610, LOC103858612, LOC103858614, LOC103858625, LOC103858627, LOC103858642,
LOC103858645, LOC103858658, LOC103858661, LOC103858677, LOC103858678, LOC103858698, LOC103858699, LOC103858703, LOC103858717, LOC103858718, LOC103858730, LOC103858737, LOC103858741, LOC103858750, LOC103858760, LOC103858769, LOC103858780, LOC103858782, LOC103858784, LOC103858793, LOC103858804, LOC103858808, LOC103858809, LOC103858811, LOC103858813,
LOC103858816, LOC103858823, LOC103858831, LOC103858834, LOC103858851, LOC103858868, LOC103858870, LOC103858871, LOC103858875, LOC103858877, LOC103858889, LOC103858894, LOC103858896, LOC103858900, LOC103858903, LOC103858907, LOC103858930, LOC103858941, LOC103858945, LOC103858958, LOC103858967, LOC103858976, LOC103859010, LOC103859017, LOC103859021,
LOC103859034, LOC103859038, LOC103859050, LOC103859053, LOC103859054, LOC103859066, LOC103859073, LOC103859075, LOC103859079, LOC103859083, LOC103859090, LOC103859097, LOC103859098, LOC103859103, LOC103859116, LOC103859118, LOC103859129, LOC103859132, LOC103859133, LOC103859136, LOC103859139, LOC103859142, LOC103859147, LOC103859151, LOC103859157,
LOC103859174, LOC103859175, LOC103859178, LOC103859180, LOC103859189, LOC103859195, LOC103859197, LOC103859210, LOC103859212, LOC103859228, LOC103859236, LOC103859247, LOC103859270, LOC103859273, LOC103859281, LOC103859297, LOC103859299, LOC103859306, LOC103859307, LOC103859308, LOC103859336, LOC103859338, LOC103859341, LOC103859342, LOC103859346,
LOC103859347, LOC103859380, LOC103859381, LOC103859399, LOC103859407, LOC103859409, LOC103859420, LOC103859428, LOC103859432, LOC103859438, LOC103859439, LOC103859449, LOC103859462, LOC103859463, LOC103859465, LOC103859471, LOC103859472, LOC103859484, LOC103859485, LOC103859486, LOC103859491, LOC103859494, LOC103859496, LOC103859510, LOC103859515,
LOC103859528, LOC103859548, LOC103859549, LOC103859555, LOC103859556, LOC103859563, LOC103859565, LOC103859567, LOC103859579, LOC103859588, LOC103859590, LOC103859595, LOC103859604, LOC103859606, LOC103859616, LOC103859621, LOC103859622, LOC103859623, LOC103859627, LOC103859637, LOC103859646, LOC103859652, LOC103859663, LOC103859666, LOC103859673,
LOC103859675, LOC103859683, LOC103859684, LOC103859700, LOC103859711, LOC103859714, LOC103859717, LOC103859723, LOC103859725, LOC103859754, LOC103859760, LOC103859763, LOC103859773, LOC103859778, LOC103859783, LOC103859793, LOC103859803, LOC103859804, LOC103859817, LOC103859822, LOC103859824, LOC103859831, LOC103859834, LOC103859841, LOC103859855,
LOC103859857, LOC103859866, LOC103859868, LOC103859874, LOC103859877, LOC103859880, LOC103859895, LOC103859900, LOC103859901, LOC103859916, LOC103859920, LOC103859921, LOC103859925, LOC103859930, LOC103859940, LOC103859943, LOC103859946, LOC103859947, LOC103859953, LOC103859956, LOC103859959, LOC103859964, LOC103859967, LOC103859972, LOC103859973,
LOC103859988, LOC103859999, LOC103860004, LOC103860028, LOC103860034, LOC103860041, LOC103860049, LOC103860062, LOC103860066, LOC103860083, LOC103860086, LOC103860094, LOC103860095, LOC103860102, LOC103860126, LOC103860129, LOC103860132, LOC103860164, LOC103860175, LOC103860195, LOC103860209, LOC103860214, LOC103860242, LOC103860247, LOC103860248,
LOC103860249, LOC103860255, LOC103860256, LOC103860280, LOC103860282, LOC103860285, LOC103860307, LOC103860317, LOC103860318, LOC103860319, LOC103860320, LOC103860326, LOC103860327, LOC103860329, LOC103860332, LOC103860342, LOC103860350, LOC103860352, LOC103860353, LOC103860366, LOC103860369, LOC103860370, LOC103860388, LOC103860399, LOC103860407,
LOC103860408, LOC103860416, LOC103860420, LOC103860421, LOC103860429, LOC103860433, LOC103860440, LOC103860445, LOC103860460, LOC103860477, LOC103860479, LOC103860489, LOC103860491, LOC103860493, LOC103860494, LOC103860497, LOC103860519, LOC103860520, LOC103860526, LOC103860529, LOC103860535, LOC103860538, LOC103860556, LOC103860570, LOC103860580,
LOC103860585, LOC103860590, LOC103860591, LOC103860599, LOC103860600, LOC103860607, LOC103860610, LOC103860618, LOC103860621, LOC103860634, LOC103860636, LOC103860652, LOC103860655, LOC103860660, LOC103860664, LOC103860666, LOC103860681, LOC103860686, LOC103860689, LOC103860690, LOC103860692, LOC103860727, LOC103860733, LOC103860738, LOC103860740,
LOC103860750, LOC103860755, LOC103860781, LOC103860792, LOC103860793, LOC103860807, LOC103860835, LOC103860849, LOC103860853, LOC103860866, LOC103860893, LOC103860897, LOC103860914, LOC103860916, LOC103860925, LOC103860926, LOC103860927, LOC103860932, LOC103860945, LOC103860958, LOC103860964, LOC103860971, LOC103860976, LOC103860991, LOC103860993,
LOC103861002, LOC103861003, LOC103861026, LOC103861032, LOC103861033, LOC103861034, LOC103861039, LOC103861041, LOC103861064, LOC103861066, LOC103861067, LOC103861074, LOC103861082, LOC103861083, LOC103861100, LOC103861101, LOC103861102, LOC103861151, LOC103861153, LOC103861187, LOC103861190, LOC103861192, LOC103861197, LOC103861210, LOC103861212,
LOC103861214, LOC103861228, LOC103861243, LOC103861255, LOC103861265, LOC103861267, LOC103861276, LOC103861279, LOC103861280, LOC103861296, LOC103861303, LOC103861305, LOC103861311, LOC103861326, LOC103861331, LOC103861362, LOC103861363, LOC103861364, LOC103861368, LOC103861369, LOC103861370, LOC103861392, LOC103861393, LOC103861397, LOC103861400,
LOC103861406, LOC103861415, LOC103861416, LOC103861418, LOC103861434, LOC103861436, LOC103861438, LOC103861442, LOC103861464, LOC103861486, LOC103861492, LOC103861493, LOC103861495, LOC103861496, LOC103861497, LOC103861505, LOC103861525, LOC103861533, LOC103861566, LOC103861573, LOC103861579, LOC103861583, LOC103861586, LOC103861591, LOC103861597,
LOC103861599, LOC103861603, LOC103861606, LOC103861612, LOC103861619, LOC103861632, LOC103861635, LOC103861644, LOC103861647, LOC103861667, LOC103861672, LOC103861673, LOC103861679, LOC103861683, LOC103861685, LOC103861686, LOC103861689, LOC103861694, LOC103861695, LOC103861706, LOC103861712, LOC103861729, LOC103861737, LOC103861743, LOC103861766,
LOC103861785, LOC103861789, LOC103861793, LOC103861794, LOC103861799, LOC103861803, LOC103861804, LOC103861830, LOC103861831, LOC103861835, LOC103861847, LOC103861851, LOC103861854, LOC103861855, LOC103861859, LOC103861868, LOC103861870, LOC103861875, LOC103861896, LOC103861914, LOC103861916, LOC103861918, LOC103861957, LOC103861966, LOC103861971,
LOC103861972, LOC103861973, LOC103861989, LOC103862014, LOC103862019, LOC103862022, LOC103862023, LOC103862027, LOC103862028, LOC103862035, LOC103862043, LOC103862050, LOC103862055, LOC103862061, LOC103862077, LOC103862078, LOC103862080, LOC103862081, LOC103862086, LOC103862088, LOC103862090, LOC103862099, LOC103862105, LOC103862118, LOC103862126,
LOC103862137, LOC103862138, LOC103862147, LOC103862149, LOC103862166, LOC103862175, LOC103862185, LOC103862186, LOC103862189, LOC103862190, LOC103862195, LOC103862199, LOC103862202, LOC103862209, LOC103862212, LOC103862238, LOC103862256, LOC103862267, LOC103862275, LOC103862279, LOC103862295, LOC103862300, LOC103862312, LOC103862314, LOC103862316,
LOC103862336, LOC103862338, LOC103862339, LOC103862343, LOC103862345, LOC103862347, LOC103862349, LOC103862354, LOC103862357, LOC103862358, LOC103862363, LOC103862367, LOC103862368, LOC103862369, LOC103862399, LOC103862410, LOC103862414, LOC103862417, LOC103862424, LOC103862425, LOC103862438, LOC103862460, LOC103862466, LOC103862473, LOC103862478,
LOC103862485, LOC103862490, LOC103862493, LOC103862494, LOC103862496, LOC103862513, LOC103862527, LOC103862547, LOC103862552, LOC103862553, LOC103862554, LOC103862564, LOC103862567, LOC103862590, LOC103862613, LOC103862622, LOC103862632, LOC103862640, LOC103862656, LOC103862669, LOC103862670, LOC103862706, LOC103862711, LOC103862713, LOC103862714,
LOC103862718, LOC103862720, LOC103862726, LOC103862727, LOC103862728, LOC103862735, LOC103862737, LOC103862747, LOC103862759, LOC103862765, LOC103862766, LOC103862773, LOC103862774, LOC103862775, LOC103862783, LOC103862792, LOC103862799, LOC103862802, LOC103862824, LOC103862832, LOC103862837, LOC103862850, LOC103862857, LOC103862859, LOC103862860,
LOC103862867, LOC103862872, LOC103862889, LOC103862897, LOC103862898, LOC103862904, LOC103862918, LOC103862925, LOC103862931, LOC103862955, LOC103862959, LOC103862965, LOC103862966, LOC103862995, LOC103863005, LOC103863009, LOC103863021, LOC103863030, LOC103863051, LOC103863052, LOC103863081, LOC103863083, LOC103863092, LOC103863102, LOC103863118,
LOC103863124, LOC103863126, LOC103863130, LOC103863132, LOC103863134, LOC103863136, LOC103863139, LOC103863153, LOC103863160, LOC103863166, LOC103863175, LOC103863194, LOC103863198, LOC103863204, LOC103863209, LOC103863212, LOC103863213, LOC103863221, LOC103863239, LOC103863245, LOC103863246, LOC103863248, LOC103863253, LOC103863265, LOC103863275,
LOC103863276, LOC103863282, LOC103863285, LOC103863287, LOC103863302, LOC103863308, LOC103863327, LOC103863338, LOC103863339, LOC103863344, LOC103863348, LOC103863349, LOC103863350, LOC103863357, LOC103863358, LOC103863366, LOC103863370, LOC103863373, LOC103863393, LOC103863401, LOC103863442, LOC103863446, LOC103863464, LOC103863470, LOC103863472,
LOC103863501, LOC103863512, LOC103863513, LOC103863516, LOC103863533, LOC103863534, LOC103863543, LOC103863551, LOC103863557, LOC103863567, LOC103863570, LOC103863574, LOC103863600, LOC103863609, LOC103863610, LOC103863611, LOC103863614, LOC103863617, LOC103863625, LOC103863628, LOC103863629, LOC103863641, LOC103863653, LOC103863654, LOC103863655,
LOC103863667, LOC103863669, LOC103863675, LOC103863695, LOC103863700, LOC103863719, LOC103863726, LOC103863737, LOC103863738, LOC103863739, LOC103863740, LOC103863741, LOC103863743, LOC103863744, LOC103863748, LOC103863750, LOC103863755, LOC103863773, LOC103863793, LOC103863802, LOC103863806, LOC103863807, LOC103863833, LOC103863846, LOC103863857,
LOC103863882, LOC103863888, LOC103863892, LOC103863893, LOC103863904, LOC103863905, LOC103863908, LOC103863913, LOC103863914, LOC103863915, LOC103863916, LOC103863925, LOC103863938, LOC103863972, LOC103863978, LOC103863989, LOC103863994, LOC103864008, LOC103864009, LOC103864011, LOC103864019, LOC103864022, LOC103864027, LOC103864029, LOC103864031,
LOC103864037, LOC103864042, LOC103864049, LOC103864054, LOC103864057, LOC103864060, LOC103864067, LOC103864069, LOC103864079, LOC103864081, LOC103864098, LOC103864099, LOC103864105, LOC103864113, LOC103864121, LOC103864122, LOC103864128, LOC103864134, LOC103864144, LOC103864151, LOC103864153, LOC103864154, LOC103864157, LOC103864167, LOC103864170
